# Pathogenic Escherichia coli infection - Camelus bactrianus (Bactrian camel)
KEGG pathway cbai05130
Organism: Camelus bactrianus (Bactrian camel) (Eukaryotes > Animals > Mammals > Artiodactyla)
Projected from a reference pathway through KEGG orthologs, so not all of it need apply to this organism.
Class: Human Diseases > Infectious disease: bacterial

Interactions and regulation (reference wiring, genes placed by orthology):
- Key: -> activation, -| inhibition, => induced expression, =| repressed expression, --- binding, -+- dissociation, ..> indirect effect, -/- lost interaction, ... state change.
- SRC -> 105068024 [FCGR2A] (phosphorylation)
- 105068024 [FCGR2A] -> RAC1 (indirect effect)
- RAC1 -> the complex of WASF1/WASF2/WASF3 + ABI1 + NCKAP1/NCKAP1L + CYFIP2/CYFIP1 + BRK1
- CYTH2 group (CYTH2, CYTH1, CYTH4, CYTH3) -> ARF6
- ARF6 -> ARF1/105071483 [ARF1_2]
- ARF1/105071483 [ARF1_2] -> the complex of WASF1/WASF2/WASF3 + ABI1 + NCKAP1/NCKAP1L + CYFIP2/CYFIP1 + BRK1
- ARHGEF1 -> RHOA; CDC42
- CDC42 -> ACTG1 group (ACTG1, ACTB, 105064948 [ACTB_G1], 105075564 [ACTB_G1], 105077743 [ACTB_G1], 105080786 [ACTB_G1]) (indirect effect)
- RHOA -> ACTG1 group (indirect effect)
- WASF1/WASF2/WASF3 -> ACTR2 group (ACTR2, ACTR3B, ACTR3, ARPC5, ARPC5L, ARPC4, ARPC3, ARPC1A, ARPC1B, ARPC2)
- ACTR2 group -> ACTG1 group
- MYO1A group (MYO1A, MYO1B, MYO1C, MYO1D, MYO1H, MYO1F, MYO1E, MYO1G, MYO5B, MYO5A, MYO5C, MYO6, MYO10, MYH14, MYH9, MYH11, MYH10) --- ACTG1 group
- RAC1 -> WASF2
- WASF2 -> ACTR2 group
- F2 -> LPAR1 group (LPAR1, LPAR2, LPAR4, LPAR5, F2R)
- LPAR1 group -> GNA12/GNA13/105067606 [GNA12]
- GNA12/GNA13/105067606 [GNA12] -> ARHGEF1/ARHGEF11/ARHGEF12
- ARHGEF1/ARHGEF11/ARHGEF12 -> RHOA
- RHOA -> ROCK1/ROCK2
- 1-Acyl-sn-glycerol 3-phosphate -> LPAR1 group
- NHERF1 -> EZR
- EZR -> RHOA (indirect effect)
- TUBA4A group (TUBA4A, TUBAL3, TUBA8, TUBA1C, 105070558 [TUBA], 105070561 [TUBA], 105076201 [TUBA], 105083466 [TUBA]) -| ARHGEF2
- ARHGEF2 -> RHOA
- CDC42 -> WASL
- WASL -> ACTR2 group
- TUBB6 group (TUBB6, TUBB1, TUBB4B, TUBB, TUBB4A, TUBB2A, 105080889 [TUBB]) -| ARHGEF2
- IL1B -> IL1R1
- IL1R1 -> the complex of MYD88 + TIRAP
- PTPN6/PTPN11/105071204 [PTPN11] -| TRAF6
- TRAF6 -> the complex of TAB1/TAB2/TAB3 + MAP3K7
- the complex of TAB1/TAB2/TAB3 + MAP3K7 -> the complex of IKBKB + CHUK + IKBKG (phosphorylation)
- the complex of TAB1/TAB2/TAB3 + MAP3K7 -> MAPK1/MAPK3; MAPK9/MAPK8/MAPK10; MAPK13 group (MAPK13, MAPK14, MAPK12, MAPK11) (indirect effect)
- the complex of IKBKB + CHUK + IKBKG phosphorylates NFKBIA/NFKBIB
- NFKBIA/NFKBIB -+- the complex of RELA + NFKB1
- the complex of RELA + NFKB1 => TNF; IL1B; IL6; CXCL8
- MAPK9/MAPK8/MAPK10 -> FOS/JUN (phosphorylation)
- FOS/JUN => TNF; IL1B; IL6; CXCL8
- MAPK1/MAPK3 -> FOS/JUN (phosphorylation)
- MAPK13 group -> FOS/JUN (phosphorylation)
- NCK1/NCK2 -> WIPF2/WIPF1/WIPF3
- WIPF2/WIPF1/WIPF3 -> WASL
- Lipopolysaccharide -> TLR4
- TLR4 -> the complex of MYD88 + TIRAP
- TLR5 -> MYD88
- MYD88 -> IRAK1/IRAK4
- IRAK1/IRAK4 -> TRAF6
- RPS3 -> RELA
- TNF -> TNFRSF1A
- TNFRSF1A -> TRADD; the complex of FADD + TRADD
- TRADD -> TRAF2
- TRAF2 -> RIPK1
- RIPK1 -> the complex of TAB1/TAB2/TAB3 + MAP3K7
- the complex of FADD + TRADD -> CASP8
- CASP8 -> CASP3; CASP7
- GAPDH/105083269 [GAPDH] -> TRAF2
- TNFSF10 -> 105068968 [TNFRSF10A_B]/105069037 [TNFRSF10A_B]
- 105068968 [TNFRSF10A_B]/105069037 [TNFRSF10A_B] -> FADD
- FADD -> CASP8
- FASLG -> FAS
- FAS -> FADD
- TMBIM6 -| BAK1; BAX
- BAX -> CYCS/105065989 [CYC] (indirect effect)
- CYCS/105065989 [CYC] -> CASP9
- CASP9 -> CASP3; CASP7
- BAK1 -> CYCS/105065989 [CYC] (indirect effect)
- ABCF2 -| CASP9 (indirect effect)
- NLRP3 -> the complex of 105082774 [PYCARD] + CASP1
- Lipopolysaccharide -> 105067588 [CASP4]
- 105067588 [CASP4] -> CASP1
- CASP1 -> IL18; IL1B

Genes:
- GAPDH (105071103): glyceraldehyde-3-phosphate dehydrogenase [K00134; EC 1.2.1.12]
- 105083269: LOW QUALITY PROTEIN: glyceraldehyde-3-phosphate dehydrogenase-like [K00134; EC 1.2.1.12]
- F2 (105076458): LOW QUALITY PROTEIN: prothrombin [K01313; EC 3.4.21.5]
- CASP1 (105067586): caspase-1 [K01370; EC 3.4.22.36]
- BAX (105062612): apoptosis regulator BAX isoform X1 [K02159]
- CASP3 (105067685): caspase-3 [K02187; EC 3.4.22.56]
- FADD (105070436): FAS-associated death domain protein [K02373]
- NFKB1 (105067913): nuclear factor NF-kappa-B p105 subunit isoform X1 [K02580]
- NFKBIB (105062826): NF-kappa-B inhibitor beta [K02581]
- RIPK1 (105079771): receptor-interacting serine/threonine-protein kinase 1 isoform X1 [K02861; EC 2.7.11.1]
- RPS3 (105083325): small subunit ribosomal protein S3e [K02985]
- TNF (105074074): tumor necrosis factor [K03156]
- TNFRSF1A (105071112): tumor necrosis factor receptor superfamily member 1A [K03158]
- TRADD (105074812): tumor necrosis factor receptor type 1-associated DEATH domain protein [K03171]
- TRAF2 (105068625): TNF receptor-associated factor 2 [K03173; EC 2.3.2.27]
- TRAF6 (105076500): TNF receptor-associated factor 6 [K03175; EC 2.3.2.27]
- F2R (105064448): proteinase-activated receptor 1 [K03914]
- LPAR4 (105065502): lysophosphatidic acid receptor 4 [K04275]
- LPAR1 (105080960): lysophosphatidic acid receptor 1 isoform X1 [K04289]
- LPAR2 (105082616): lysophosphatidic acid receptor 2 isoform X1 [K04291]
- 105067606: LOW QUALITY PROTEIN: guanine nucleotide-binding protein subunit alpha-12-like [K04346]
- GNA12 (105078210): LOW QUALITY PROTEIN: guanine nucleotide-binding protein subunit alpha-12 [K04346]
- MAPK1 (105069349): mitogen-activated protein kinase 1 [K04371; EC 2.7.11.24]
- MAPK3 (105082839): mitogen-activated protein kinase 3 [K04371; EC 2.7.11.24]
- FOS (105075289): proto-oncogene c-Fos [K04379]
- IL1R1 (105072217): interleukin-1 receptor type 1 [K04386]
- FASLG (105070302): tumor necrosis factor ligand superfamily member 6 isoform X1 [K04389]
- FAS (105081852): tumor necrosis factor receptor superfamily member 6 isoform X1 [K04390]
- RAC1 (105077365): ras-related C3 botulinum toxin substrate 1 [K04392]
- CDC42 (105070875): cell division control protein 42 homolog isoform X1 [K04393]
- 105067588: caspase-13-like isoform X1 [K04394; EC 3.4.22.57, 3.4.22.64]
- CASP7 (105080743): caspase-7 [K04397; EC 3.4.22.60]
- CASP8 (105082299): caspase-8 isoform X1 [K04398; EC 3.4.22.61]
- CASP9 (105070945): caspase-9 [K04399; EC 3.4.22.62]
- TAB1 (105073104): TGF-beta-activated kinase 1 and MAP3K7-binding protein 1 [K04403]
- TAB2 (105077308): TGF-beta-activated kinase 1 and MAP3K7-binding protein 2 [K04404]
- PAK1 (105083612): serine/threonine-protein kinase PAK 1 [K04409; EC 2.7.11.1]
- PAK2 (105072383): serine/threonine-protein kinase PAK 2 [K04410; EC 2.7.11.1]
- MAP3K7 (105064109): mitogen-activated protein kinase kinase kinase 7 isoform X1 [K04427; EC 2.7.11.25]
- MAPK9 (105062001): mitogen-activated protein kinase 9 isoform X1 [K04440; EC 2.7.11.24]
- MAPK8 (105075609): mitogen-activated protein kinase 8 isoform X1 [K04440; EC 2.7.11.24]
- MAPK10 (105077723): mitogen-activated protein kinase 10 isoform X1 [K04440; EC 2.7.11.24]
- MAPK13 (105064175): mitogen-activated protein kinase 13 [K04441; EC 2.7.11.24]
- MAPK14 (105064176): mitogen-activated protein kinase 14 isoform X1 [K04441; EC 2.7.11.24]
- MAPK12 (105070806): mitogen-activated protein kinase 12 isoform X1 [K04441; EC 2.7.11.24]
- MAPK11 (105070807): mitogen-activated protein kinase 11 [K04441; EC 2.7.11.24]
- JUN (105071674): transcription factor AP-1 [K04448]
- CHUK (105081887): inhibitor of nuclear factor kappa-B kinase subunit alpha [K04467; EC 2.7.11.10]
- RHOA (105080261): transforming protein RhoA [K04513]
- ROCK1 (105071393): rho-associated protein kinase 1 isoform X1 [K04514; EC 2.7.11.39]
- IL1B (105072137): interleukin-1 beta [K04519]
- GNA13 (105063934): guanine nucleotide-binding protein subunit alpha-13 [K04639]
- TNFSF10 (105063300): tumor necrosis factor ligand superfamily member 10 [K04721]
- 105068968: tumor necrosis factor receptor superfamily member 10A-like isoform X1 [K04722]
- 105069037: tumor necrosis factor receptor superfamily member 10A-like [K04722]
- MYD88 (105061728): myeloid differentiation primary response protein MyD88 isoform X1 [K04729]
- IRAK1 (105076069): interleukin-1 receptor-associated kinase 1 [K04730; EC 2.7.11.1]
- IRAK4 (105081383): interleukin-1 receptor-associated kinase 4 isoform X1 [K04733; EC 2.7.11.1]
- NFKBIA (105079152): NF-kappa-B inhibitor alpha [K04734]
- RELA (105070689): transcription factor p65 [K04735]
- TIRAP (105074212): toll-interleukin 1 receptor (TIR) domain-containing adaptor protein [K05403]
- IL6 (105079801): interleukin-6 [K05405]
- IL18 (105080059): interleukin 18 [K05482]
- BAIAP2 (105065572): brain-specific angiogenesis inhibitor 1-associated protein 2 [K05627]
- 105064948: actin, cytoplasmic 1-like [K05692]
- ACTG1 (105065567): actin, cytoplasmic 2 [K05692]
- 105075564: actin, cytoplasmic 1-like [K05692]
- ACTB (105077471): actin, cytoplasmic 1 [K05692]
- 105077743: actin, cytoplasmic 1-like [K05692]
- 105080786: actin, clone 302-like isoform X1 [K05692]
- PTPN6 (105075198): tyrosine-protein phosphatase non-receptor type 6 [K05697; EC 3.1.3.48]
- TJP1 (105075143): LOW QUALITY PROTEIN: tight junction protein ZO-1 [K05701]
- FYN (105077134): tyrosine-protein kinase Fyn isoform X1 [K05703; EC 2.7.10.2]
- SRC (105073493): proto-oncogene tyrosine-protein kinase Src [K05704; EC 2.7.10.2]
- ITGB1 (105072468): integrin beta-1 [K05719]
- PAK3 (105075749): serine/threonine-protein kinase PAK 3 [K05733; EC 2.7.11.1]
- WASF2 (105063442): WAS protein family, member 2 [K05748]
- CYFIP2 (105080929): cytoplasmic FMR1 interacting protein [K05749]
- CYFIP1 (105081099): cytoplasmic FMR1 interacting protein [K05749]
- NCKAP1 (105072904): NCK-associated protein 1 [K05750]
- NCKAP1L (105076317): NCK-associated protein 1 [K05750]
- BRK1 (105067454): chromosome 3 open reading frame 10 [K05752]
- WASF1 (105077116): WAS protein family, member 1 [K05753]
- ARPC5 (105068955): actin-related protein 2/3 complex subunit 5 [K05754]
- ARPC5L (105069910): actin-related protein 2/3 complex subunit 5-like protein [K05754]
- ARPC4 (105067572): actin-related protein 2/3 complex subunit 4 [K05755]
- ARPC3 (105080614): actin-related protein 2/3 complex subunit 3 [K05756]
- ARPC1A (105077197): actin-related protein 2/3 complex subunit 1A [K05757]
- ARPC1B (105077206): LOW QUALITY PROTEIN: actin-related protein 2/3 complex subunit 1B [K05757]
- ARPC2 (105064002): actin-related protein 2/3 complex subunit 2 [K05758]
- WASF3 (105066258): WAS protein family, member 3 [K06083]
- CLDN2 (105061983): claudin-2 [K06087]
- 105064524: uncharacterized protein LOC105064524 [K06087]
- 105064530: putative claudin-25 [K06087]
- CLDN6 (105064825): claudin-6 isoform X1 [K06087]
- CLDN9 (105064826): claudin-9 [K06087]
- CLDN11 (105066691): claudin-11 [K06087]
- CLDN18 (105066851): claudin-18 isoform X1 [K06087]
- CLDN15 (105067246): claudin-15 [K06087]
- CLDN23 (105067641): claudin-23 [K06087]
- CLDN24 (105067695): putative claudin-24 [K06087]
- CLDN22 (105067696): claudin-22 [K06087]
- CLDN25 (105067861): putative claudin-25 [K06087]
- CLDN14 (105070202): claudin-14 [K06087]
- CLDN8 (105070264): claudin-8 [K06087]
- CLDN17 (105070265): claudin-17 [K06087]
- CLDN5 (105070542): claudin-5 [K06087]
- CLDN1 (105072353): claudin-1 [K06087]
- CLDN16 (105072354): claudin-16 [K06087]
- CLDN12 (105072497): claudin-12 [K06087]
- CLDN10 (105072673): claudin-10 isoform X1 [K06087]
- CLDN19 (105072737): claudin-19 [K06087]
- CLDN20 (105077342): claudin-20 [K06087]
- CLDN7 (105077486): claudin-7 [K06087]
- CLDN3 (105082730): claudin-3 [K06087]
- CLDN4 (105082731): claudin-4 [K06087]
- OCLN (105064403): occludin [K06088]
- CTTN (105070371): src substrate cortactin isoform X1 [K06106]
- HCLS1 (105081611): hematopoietic lineage cell-specific protein [K06106]
- ABCF2 (105067022): ATP-binding cassette, subfamily F, member 2 [K06185]
- 105068024: low affinity immunoglobulin gamma Fc region receptor II-like isoform X1 [K06472]
- ABL1 (105069698): tyrosine-protein kinase ABL1 [K06619; EC 2.7.10.2]
- IKBKB (105071245): inhibitor of nuclear factor kappa-B kinase subunit beta [K07209; EC 2.7.11.10]
- IKBKG (105076053): NF-kappa-B essential modulator [K07210]
- IKBKG (105076396): inhibitor of nuclear factor kappa-B kinase subunit gamma [K07210]
- 105071204: tyrosine-protein phosphatase non-receptor type 6-like [K07293; EC 3.1.3.48]
- PTPN11 (105080590): tyrosine-protein phosphatase non-receptor type 11 isoform X1 [K07293; EC 3.1.3.48]
- NCK1 (105063239): cytoplasmic protein NCK1 isoform X1 [K07365]
- TUBA4A (105064041): tubulin alpha-4A chain [K07374]
- 105070558: tubulin alpha-3 chain [K07374]
- 105070561: tubulin alpha-3 chain [K07374]
- TUBAL3 (105074725): tubulin alpha chain-like 3 [K07374]
- TUBA8 (105075967): tubulin alpha-8 chain isoform X1 [K07374]
- 105076201: tubulin alpha-1B chain isoform X1 [K07374]
- TUBA1C (105076202): tubulin alpha-1C chain [K07374]
- 105083466: tubulin alpha-1C chain-like [K07374]
- TUBB6 (105071442): tubulin beta-6 chain [K07375]
- TUBB1 (105071798): tubulin beta-1 chain [K07375]
- TUBB4B (105073382): tubulin beta-4B chain [K07375]
- TUBB (105074100): tubulin beta chain [K07375]
- TUBB4A (105078262): tubulin beta-4A chain [K07375]
- TUBB2A (105079775): tubulin beta-2A chain [K07375]
- 105080889: tubulin beta-3 chain-like [K07375]
- ARHGEF12 (105067864): rho guanine nucleotide exchange factor 12 [K07532]
- RAB1A (105075845): ras-related protein Rab-1A [K07874]
- ARF1 (105067977): ADP-ribosylation factor 1 [K07937]
- 105071483: ADP-ribosylation factor 2 [K07937]
- ARF6 (105078440): ADP-ribosylation factor 6 [K07941]
- EZR (105077358): ezrin [K08007]
- LPAR5 (105071210): LOW QUALITY PROTEIN: lysophosphatidic acid receptor 5 [K08390]
- 105065989: cytochrome c [K08738]
- CYCS (105079817): cytochrome c [K08738]
- CXCL8 (105080383): interleukin-8 [K10030]
- TLR4 (105070721): LOW QUALITY PROTEIN: toll-like receptor 4 [K10160]
- TLR5 (105083953): toll-like receptor 5 [K10168]
- MYH14 (105062659): myosin heavy chain 9/10/11/14 [K10352]
- MYH9 (105073170): myosin heavy chain 9/10/11/14 [K10352]
- MYH11 (105073736): myosin heavy chain 9/10/11/14 [K10352]
- MYH10 (105077547): myosin heavy chain 9/10/11/14 [K10352]
- MYO1A (105062113): unconventional myosin-Ia [K10356]
- MYO1B (105063978): unconventional myosin-Ib isoform X1 [K10356]
- MYO1C (105071518): unconventional myosin-Ic [K10356]
- MYO1D (105071610): unconventional myosin-Id [K10356]
- MYO1H (105075670): unconventional myosin-Ih [K10356]
- MYO1F (105078306): LOW QUALITY PROTEIN: unconventional myosin-If [K10356]
- MYO1E (105080457): unconventional myosin-Ie [K10356]
- MYO1G (105080530): unconventional myosin-Ig [K10356]
- MYO5B (105073957): LOW QUALITY PROTEIN: unconventional myosin-Vb [K10357]
- MYO5A (105080493): unconventional myosin-Va isoform X1 [K10357]
- MYO5C (105080518): unconventional myosin-Vc [K10357]
- MYO6 (105083085): unconventional myosin-VI isoform X1 [K10358]
- NUCLEOLIN (105069826): nucleolin [K11294]
- ARHGEF1 (105062465): rho guanine nucleotide exchange factor 1 isoform X1 [K12330]
- ARHGEF11 (105068229): LOW QUALITY PROTEIN: rho guanine nucleotide exchange factor 11 [K12331]
- MYO10 (105070783): myosin X [K12559]
- ARHGEF2 (105068138): rho guanine nucleotide exchange factor 2 isoform X1 [K12791]
- TAB3 (105081080): TAK1-binding protein 3 [K12793]
- 105082774: apoptosis-associated speck-like protein containing a CARD [K12799]
- NLRP3 (105065218): NACHT, LRR and PYD domains-containing protein 3 isoform X1 [K12800]
- NAIP (105064401): baculoviral IAP repeat-containing protein 1 [K12807]
- NHERF1 (105065681): Na(+)/H(+) exchange regulatory cofactor NHE-RF1 [K13365]
- SEC24D (105067134): protein transport protein Sec24D [K14007]
- SEC24B (105067950): protein transport protein Sec24B isoform X1 [K14007]
- SEC24C (105075367): LOW QUALITY PROTEIN: protein transport protein Sec24C [K14007]
- SEC24A (105082132): protein transport protein Sec24A [K14007]
- BAK1 (105064215): bcl-2 homologous antagonist/killer isoform X1 [K14021]
- ACTR2 (105075816): actin-related protein 2 [K17260]
- ROCK2 (105076019): rho-associated protein kinase 2 isoform X1 [K17388; EC 2.7.11.39]
- CYTH2 (105062585): cytohesin-2 [K18441]
- CYTH1 (105065592): cytohesin-1 isoform X1 [K18441]
- CYTH4 (105073152): cytohesin-4 [K18441]
- CYTH3 (105077348): cytohesin-3 [K18441]
- ACTR3B (105067033): actin-related protein 3B isoform X1 [K18584]
- ACTR3 (105083414): actin-related protein 3 isoform X1 [K18584]
- WIPF2 (105073241): WAS/WASL-interacting protein family member 2 isoform X1 [K19475]
- WIPF1 (105073450): WAS/WASL-interacting protein family member 1 [K19475]
- WIPF3 (105082137): WAS/WASL-interacting protein family member 3 [K19475]
- NCK2 (105072234): cytoplasmic protein NCK2 [K19862]
- BAIAP2L1 (105077243): brain-specific angiogenesis inhibitor 1-associated protein 2-like protein 1 [K20127]
- TMED10 (105075279): transmembrane emp24 domain-containing protein 10 [K20352]
- TMBIM6 (105076214): Bax inhibitor 1 [K21889]
- WASL (105063122): neural Wiskott-Aldrich syndrome protein [K23612]
- ABI1 (105079220): abl interactor 1 [K23649]
